Lipid metabolism > lipid degradation > sphingolipid degradation > glucosylceramidase (GCD)
Ceratophyllum demersum, MapMan bin assignment (PLAZA 5.0)

Identifier: 5.7.5.1
Parent bin: Lipid metabolism > lipid degradation > sphingolipid degradation

Genes assigned to this bin (2):
- CDE02G0890
- CDE08G1009
